Organism: Zobellella endophytica. Proteins placed by automatic annotation (unreviewed entries).

Member: anhydro-N-acetylmuramic acid kinase (EC 2.7.1.170). Genes: anmK (C7H85_11500, A0A2P7R4Y2)
  1,6-anhydro-N-acetyl-beta-muramate + ATP + H2O = N-acetyl-D-muramate 6-phosphate + ADP + H(+) [RHEA:24952]
Member: N-acetylmuramic acid 6-phosphate etherase (EC 4.2.1.126). Genes: murQ (C7H85_11495, A0A2P7R4Y0)
  N-acetyl-D-muramate 6-phosphate + H2O = N-acetyl-D-glucosamine 6-phosphate + (R)-lactate [RHEA:26410]
Member: UDP-N-acetylmuramate L-alanyl-gamma-D-glutamyl-meso-2,6-diaminoheptanedioate ligase (EC 6.3.2.45). Genes: mpl (C7H85_17475, A0A2P7QWP6)
  UDP-N-acetyl-alpha-D-muramate + L-alanyl-gamma-D-glutamyl-meso-2,6-diaminopimelate + ATP = UDP-N-acetyl-alpha-D-muramoyl-L-alanyl-gamma-D-glutamyl-meso-2,6-diaminopimelate + ADP + phosphate + H(+) [RHEA:29563]
Other members. Genes: nagZ (C7H85_09475, A0A2P7R5W1)

Pathway: peptidoglycan recycling (cell wall biogenesis) in Zobellella endophytica.
